Organism: Aeromonas dhakensis. Proteins placed by automatic annotation (unreviewed entries).

Sub-pathway: isocitrate from oxaloacetate
Step 1 of 2: citrate synthase (unknown stereospecificity) (EC 2.3.3.16); citrate (Si)-synthase (EC 2.3.3.1). Genes: HMPREF1171_01032 (K1JM28)
  oxaloacetate + acetyl-CoA + H2O = citrate + CoA + H(+) [RHEA:16845]
Step 1 of 2: citrate synthase (unknown stereospecificity) (EC 2.3.3.16); citrate (Si)-synthase (EC 2.3.3.1); 2-methylcitrate synthase (EC 2.3.3.5). Genes: HMPREF1171_01259 (K1JLJ2)
  oxaloacetate + acetyl-CoA + H2O = citrate + CoA + H(+) [RHEA:16845]
  propanoyl-CoA + oxaloacetate + H2O = (2S,3S)-2-methylcitrate + CoA + H(+) [RHEA:23780]
Step 2 of 2: aconitate hydratase (EC 4.2.1.3); 2-methylisocitrate dehydratase (EC 4.2.1.99). Genes: HMPREF1171_03043 (K1JKB1)
  citrate = D-threo-isocitrate [RHEA:10336]
  (2S,3R)-3-hydroxybutane-1,2,3-tricarboxylate = 2-methyl-cis-aconitate + H2O [RHEA:17941]

Sub-pathway: succinate from succinyl-CoA (ligase route)
Step 1 of 1: succinate--CoA ligase (ADP-forming) (EC 6.2.1.5); succinate--CoA ligase (GDP-forming) (EC 6.2.1.4). Genes: sucD (HMPREF1171_01040, K1JBF6), sucC (HMPREF1171_01039, K1KB87)
  succinate + ATP + CoA = succinyl-CoA + ADP + phosphate [RHEA:17661]
  GTP + succinate + CoA = succinyl-CoA + GDP + phosphate [RHEA:22120]

Sub-pathway: fumarate from succinate (eukaryal route)
Step 1 of 1: succinate dehydrogenase (EC 1.3.5.1). Genes: HMPREF1171_01035 (K1JBF2)
  a quinone + succinate = fumarate + a quinol [RHEA:40523]

Sub-pathway: (S)-malate from fumarate
Step 1 of 1: fumarate hydratase (EC 4.2.1.2). Genes: fumC (HMPREF1171_00176, K1JE44)
  (S)-malate = fumarate + H2O [RHEA:12460]

Not placed at a step:
Other members. Genes: HMPREF1171_01034 (K1KB83)

Pathway: tricarboxylic acid cycle (carbohydrate metabolism) in Aeromonas dhakensis.
